Putrescine degradation in Kluyvera genomosp. 2

Class: Amine and polyamine degradation. Proteins placed by automatic annotation (unreviewed entries).

Sub-pathway: 4-aminobutanal from putrescine (transaminase route)
Step 1 of 1: diamine transaminase (EC 2.6.1.29); putrescine--2-oxoglutarate transaminase (EC 2.6.1.82). Genes: ygjG (C8256_12065, A0A2T2Y1K1)
  an alkane-alpha,omega-diamine + 2-oxoglutarate = an omega-aminoaldehyde + L-glutamate [RHEA:18217]
  putrescine + 2-oxoglutarate = 1-pyrroline + L-glutamate + H2O [RHEA:12268]
  cadaverine + 2-oxoglutarate = 5-aminopentanal + L-glutamate [RHEA:61624]

Sub-pathway: 4-aminobutanoate from 4-aminobutanal
Step 1 of 1: aminobutyraldehyde dehydrogenase (EC 1.2.1.19). Genes: patD (C8256_17855, A0A2T2XYQ0)
  4-aminobutanal + NAD(+) + H2O = 4-aminobutanoate + NADH + 2 H(+) [RHEA:19105]
  5-aminopentanal + NAD(+) + H2O = 5-aminopentanoate + NADH + 2 H(+) [RHEA:61632]
